Pathway: Plant hormone signal transduction - Lupinus angustifolius (narrow-leaved blue lupine) (part 1 of 2)
KEGG pathway lang04075
Organism: Lupinus angustifolius (narrow-leaved blue lupine) (Eukaryotes > Plants > Eudicots > Pea family)
The steps and any description are KEGG's general ones. This genome's genes are matched to them by orthology.
Class: Environmental Information Processing > Signal transduction

Interactions and regulation (reference wiring, genes placed by orthology)
* Key: -> activation, -| inhibition, => induced expression, =| repressed expression, --- binding, -+- dissociation, ..> indirect effect, -/- lost interaction, ... state change.
* Indole-3-acetate is linked to 109333434 [TIR1] group (109333434 [TIR1], 109341207 [TIR1], 109331457 [TIR1], 109345978 [TIR1]) and the complex of 109336217 [TMK] group (109336217 [TMK], 109334460 [TMK], 109358875 [TMK], 109348294 [TMK], 109343547 [TMK], 109356974 [TMK], 109332003 [TMK], 109360749 [TMK], 109330595 [TMK], 109328314 [TMK]) + 109346615 [ABP] (relation type not given)
* 109333434 [TIR1] group -| 109362198 [IAA] group (109362198 [IAA], 109330248 [IAA], 109329460 [IAA], 109331988 [IAA], 109333140 [IAA], 109348472 [IAA], 109353346 [IAA], 109358202 [IAA], 109342744 [IAA], 109358747 [IAA], 109342838 [IAA], 109334902 [IAA], 109336465 [IAA], 109336529 [IAA], 109345411 [IAA], 109349109 [IAA], 109351354 [IAA], 109336925 [IAA], 109341729 [IAA], 109357978 [IAA], 109362009 [IAA], 109357693 [IAA], 109328394 [IAA], 109336034 [IAA], 109354089 [IAA], 109342882 [IAA], 109352349 [IAA], 109342985 [IAA], 109336610 [IAA], 109336649 [IAA], 109357235 [IAA], 109346670 [IAA], 109346671 [IAA], 109351199 [IAA], 109351200 [IAA], 109351222 [IAA], 109351237 [IAA], 109342138 [IAA], 109348475 [IAA], 109352408 [IAA]) (ubiquitination)
* 109362198 [IAA] group -+- 109347823 [ARF] group (109347823 [ARF], 109325538 [ARF], 109343967 [ARF], 109343148 [ARF], 109334036 [ARF], 109345593 [ARF], 109352595 [ARF], 109345726 [ARF], 109339536 [ARF], 109333292 [ARF], 109334541 [ARF], 109356721 [ARF], 109344297 [ARF], 109338081 [ARF], 109355320 [ARF], 109360981 [ARF], 109358725 [ARF], 109338485 [ARF], 109356720 [ARF], 109351638 [ARF], 109337555 [ARF], 109339502 [ARF], 109345250 [ARF], 109359887 [ARF], 109329880 [ARF])
* 109347823 [ARF] group => 109362198 [IAA] group; 109351892 [GH3] group (109351892 [GH3], 109350140 [GH3], 109325848 [GH3], 109336250 [GH3], 109336954 [GH3], 109355131 [GH3], 109352283 [GH3], 109361137 [GH3], 109330714 [GH3], 109355187 [GH3], 109355188 [GH3]); 109326900 [SAUR] group (109326900 [SAUR], 109341900 [SAUR], 109337119 [SAUR], 109361666 [SAUR], 109338593 [SAUR], 109338594 [SAUR], 109325029 [SAUR], 109327294 [SAUR], 109343146 [SAUR], 109343147 [SAUR], 109351405 [SAUR], 109353221 [SAUR], 109340293 [SAUR], 109362120 [SAUR], 109357756 [SAUR], 109326238 [SAUR], 109346972 [SAUR], 109358407 [SAUR], 109327727 [SAUR], 109339382 [SAUR], 109347148 [SAUR], 109356461 [SAUR], 109338596 [SAUR], 109325648 [SAUR], 109325649 [SAUR], 109333597 [SAUR], 109334711 [SAUR], 109335731 [SAUR], 109333346 [SAUR], 109325647 [SAUR], 109353222 [SAUR])
* 109336217 [TMK] group -> 109363071 [PMA1] group (109363071 [PMA1], 109326660 [PMA1], 109349661 [PMA1], 109343890 [PMA1], 109346198 [PMA1], 109347131 [PMA1], 109344447 [PMA1], 109361449 [PMA1], 109362588 [PMA1], 109328384 [PMA1], 109338691 [PMA1], 109335492 [PMA1], 109337960 [PMA1], 109355720 [PMA1], 109327997 [PMA1], 109344165 [PMA1], 109353280 [PMA1], 109358762 [PMA1], 109347756 [PMA1], 109351154 [PMA1], 109350706 [PMA1], 109350584 [PMA1], 109350613 [PMA1], 109361645 [PMA1]); 109362198 [IAA] group; 109351403 [MKK4_5]/109357516 [MKK4_5] (phosphorylation)
* 109336217 [TMK] group -| 109342780 [TAA1] group (109342780 [TAA1], 109362513 [TAA1], 109330662 [TAA1], 109332717 [TAA1]); 109326047 [PP2C] group (109326047 [PP2C], 109349828 [PP2C], 109358182 [PP2C], 109356177 [PP2C], 109326951 [PP2C], 109334510 [PP2C], 109345105 [PP2C], 109328651 [PP2C], 109332119 [PP2C], 109362562 [PP2C], 109327299 [PP2C], 109351118 [PP2C], 109360669 [PP2C], 109356751 [PP2C]) (phosphorylation)
* 109351403 [MKK4_5]/109357516 [MKK4_5] -> 109351624 [MPK3] group (109351624 [MPK3], 109355352 [MPK3], 109325073 [MPK3], 109349407 [MPK6], 109328499 [MPK6], 109332753 [MPK6]) (phosphorylation)
* Zeatin/N6-(Delta2-Isopentenyl)-adenine/Dihydrozeatin is linked to 109328005 [AHK2_3_4] group (109328005 [AHK2_3_4], 109362409 [AHK2_3_4], 109330618 [AHK2_3_4], 109357412 [AHK2_3_4], 109342153 [AHK2_3_4], 109349715 [AHK2_3_4], 109360087 [AHK2_3_4], 109343549 [AHK2_3_4]) (relation type not given)
* 109328005 [AHK2_3_4] group -> 109328016 [AHP] group (109328016 [AHP], 109335286 [AHP], 109357915 [AHP], 109345434 [AHP], 109342031 [AHP], 109336926 [AHP], 109335194 [AHP], 109346608 [AHP], 109351151 [AHP], 109351173 [AHP], 109329905 [AHP], 109356458 [AHP], 109351241 [AHP]) (phosphorylation)
* Gibberellin A1/Gibberellin A4 is linked to 109354524 [GID1] group (109354524 [GID1], 109336231 [GID1], 109354297 [GID1], 109330398 [GID1], 109336593 [GID1], 109346606 [GID1]) (relation type not given)
* 109354524 [GID1] group -> 109359068 [DELLA] group (109359068 [DELLA], 109362556 [DELLA], 109359883 [DELLA], 109329934 [DELLA])
* 109359068 [DELLA] group -+- 109341452 [PIF] group (109341452 [PIF], 109345863 [PIF3], 109329450 [PIF3], 109335978 [PIF3], 109346242 [PIF3], 109328952 [PIF3], 109335282 [PIF3])
* 109327160 [GID2] -| 109359068 [DELLA] group (ubiquitination)
* Abscisate is linked to 109327128 [PYL] group (109327128 [PYL], 109357315 [PYL], 109338263 [PYL], 109326674 [PYL], 109336791 [PYL], 109356582 [PYL], 109360551 [PYL], 109330453 [PYL], 109326812 [PYL], 109353020 [PYL], 109361604 [PYL], 109337361 [PYL]) (relation type not given)
* 109327128 [PYL] group -| 109326047 [PP2C] group
* 109326047 [PP2C] group -| 109349613 [SNRK2] group (109349613 [SNRK2], 109340140 [SNRK2], 109330617 [SNRK2], 109345694 [SNRK2], 109357363 [SNRK2], 109329250 [SNRK2], 109332200 [SNRK2], 109333302 [SNRK2], 109333604 [SNRK2], 109338259 [SNRK2], 109361166 [SNRK2], 109339415 [SNRK2], 109358445 [SNRK2], 109333379 [SNRK2], 109327064 [SNRK2], 109339135 [SNRK2]) (dephosphorylation)
* 109349613 [SNRK2] group -> 109360030 [ABF] group (109360030 [ABF], 109363310 [ABF], 109336419 [ABF], 109355017 [ABF], 109350799 [ABF], 109352024 [ABF], 109354599 [ABF], 109331856 [ABF], 109348321 [ABF], 109326569 [ABF], 109357804 [ABF], 109341116 [ABF], 109346116 [ABF], 109328185 [ABF], 109332814 [ABF], 109356429 [ABF], 109353574 [ABF], 109336885 [ABF], 109331297 [ABF], 109332802 [ABF])
* Ethylene is linked to 109329699 [ETR] group (109329699 [ETR], 109331547 [ETR], 109336221 [ETR], 109333835 [ETR], 109354368 [ETR], 109354977 [ETR], 109352146 [ETR], 109352431 [ETR]) (relation type not given)
* 109329699 [ETR] group -> 109336331 [CTR1] group (109336331 [CTR1], 109347523 [CTR1], 109360928 [CTR1], 109348341 [CTR1])
* 109336331 [CTR1] group -| 109351403 [MKK4_5]/109357516 [MKK4_5] (indirect effect)
* 109351403 [MKK4_5]/109357516 [MKK4_5] -> 109349407 [MPK6]/109328499 [MPK6]/109332753 [MPK6] (phosphorylation)
* 109349407 [MPK6]/109328499 [MPK6]/109332753 [MPK6] -> 109348383 [EIN2] (indirect effect)
* 109348383 [EIN2] -> 109353975 [EIN3] group (109353975 [EIN3], 109356788 [EIN3], 109351305 [EIN3], 109360220 [EIN3], 109325565 [EIN3], 109352870 [EIN3], 109355426 [EIN3], 109358070 [EIN3], 109340984 [EIN3], 109342943 [EIN3], 109328392 [EIN3])
* 109353975 [EIN3] group -> 109348459 [ERF1] group (109348459 [ERF1], 109337637 [ERF1], 109356366 [ERF1], 109340561 [ERF1], 109340563 [ERF1], 109359820 [ERF1], 109353014 [ERF1], 109339694 [ERF1])
* 109327994 [EBF1_2] group (109327994 [EBF1_2], 109344426 [EBF1_2], 109362519 [EBF1_2], 109345553 [EBF1_2], 109343736 [EBF1_2], 109326596 [EBF1_2]) -| 109353975 [EIN3] group (ubiquitination)
* Brassinolide is linked to 109361537 [BRI1] group (109361537 [BRI1], 109361902 [BRI1], 109341521 [BRI1], 109338204 [BRI1]) (relation type not given)
* the complex of 109361537 [BRI1] group + 109336913 [BAK1]/109345680 [BAK1]/109329894 [BAK1] -> 109331236 [BSK] group (109331236 [BSK], 109360858 [BSK], 109328129 [BSK], 109332742 [BSK], 109349980 [BSK], 109357077 [BSK], 109332988 [BSK], 109342184 [BSK], 109342189 [BSK], 109333392 [BSK], 109349583 [BSK]) (phosphorylation)
* the complex of 109361537 [BRI1] group + 109336913 [BAK1]/109345680 [BAK1]/109329894 [BAK1] -+- 109347645 [BKI1] group (109347645 [BKI1], 109343912 [BKI1], 109338040 [BKI1], 109340011 [BKI1])
* (-)-Jasmonoyl-L-isoleucine is linked to 109345083 [COI-1]/109357058 [COI-1]/109360821 [COI-1] (relation type not given)
* 109345083 [COI-1]/109357058 [COI-1]/109360821 [COI-1] -| 109343069 [JAZ] group (109343069 [JAZ], 109347809 [JAZ], 109328591 [JAZ], 109328912 [JAZ], 109362484 [JAZ], 109358256 [JAZ], 109340476 [JAZ], 109356406 [JAZ], 109356585 [JAZ], 109331274 [JAZ], 109326993 [JAZ], 109327292 [JAZ], 109349745 [JAZ], 109348876 [JAZ], 109356091 [JAZ], 109360371 [JAZ], 109337803 [JAZ], 109337804 [JAZ], 109338796 [JAZ], 109332289 [JAZ]) (ubiquitination)
* 109343069 [JAZ] group -+- 109349102 [MYC2] group (109349102 [MYC2], 109332399 [MYC2], 109331455 [MYC2], 109349904 [MYC2])
* 109330137 [ASK6_7_9] group (109330137 [ASK6_7_9], 109345221 [ASK6_7_9], 109325372 [ASK6_7_9], 109351871 [ASK6_7_9], 109337613 [ASK6_7_9]) -| 109331704 [BZR1_2] group (109331704 [BZR1_2], 109339770 [BZR1_2], 109326695 [BZR1_2], 109343933 [BZR1_2], 109358881 [BZR1_2], 109348679 [BZR1_2]) (phosphorylation)
* 109331704 [BZR1_2] group => 109362268 [TCH4] group (109362268 [TCH4], 109339935 [TCH4], 109346982 [TCH4], 109355436 [TCH4], 109362266 [TCH4], 109363099 [TCH4], 109362265 [TCH4], 109355427 [TCH4], 109346976 [TCH4], 109338363 [TCH4]); 109343880 [CYCD3] group (109343880 [CYCD3], 109350117 [CYCD3], 109326148 [CYCD3], 109330463 [CYCD3], 109336590 [CYCD3], 109332209 [CYCD3], 109346393 [CYCD3], 109354995 [CYCD3], 109341279 [CYCD3])
* Salicylate is linked to NBCL group (NBCL, 109329808 [NPR1], 109335178 [NPR1], 109347504 [NPR1], 109341830 [NPR1]) (relation type not given)
* NBCL group -> 109328265 [TGA] group (109328265 [TGA], 109343292 [TGA], 109355935 [TGA], 109341313 [TGA], 109359358 [TGA], 109343647 [TGA], 109335407 [TGA], 109352009 [TGA], 109363182 [TGA], 109343129 [TGA], 109360026 [TGA], 109347494 [TGA], 109330401 [TGA], 109337511 [TGA], 109344295 [TGA], 109325382 [TGA], 109358626 [TGA], 109358627 [TGA], 109328197 [TGA], 109337246 [TGA], 109353289 [TGA])
* 109328265 [TGA] group => 109349668 [PR1] group (109349668 [PR1], 109349777 [PR1], 109329442 [PR1], 109329443 [PR1], 109334048 [PR1], 109334050 [PR1], 109345650 [PR1], 109329441 [PR1])
* 109342506 [PSK] group (109342506 [PSK], 109354141 [PSK], 109335289 [PSK], 109344895 [PSK]) -> the complex of 109348139 [PSKR2]/109334492 [PSKR2] + 109336913 [BAK1]/109345680 [BAK1]/109329894 [BAK1] + 109350472 [CALM] group (109350472 [CALM], 109336448 [CALM], 109356208 [CALM], 109356812 [CALM], 109354809 [CALM], 109340450 [CALM], 109347445 [CALM], 109350755 [CALM], 109346030 [CALM], 109358327 [CALM], 109360385 [CALM], 109329058 [CALM], 109329059 [CALM], 109341150 [CALM], 109350318 [CALM], 109337039 [CALM], 109361585 [CALM], 109336121 [CALM])
* 109348139 [PSKR2]/109334492 [PSKR2] -> 109360162 [CPK] group (109360162 [CPK], 109361242 [CPK], 109341250 [CPK], 109345331 [CPK], 109347633 [CPK], 109348745 [CPK], 109346718 [CPK], 109345905 [CPK], 109339435 [CPK], 109341614 [CPK], 109330095 [CPK], 109359955 [CPK], 109325817 [CPK], 109359088 [CPK], 109360267 [CPK], 109348228 [CPK], 109331469 [CPK], 109334924 [CPK], 109354586 [CPK], 109353686 [CPK], 109342049 [CPK], 109359866 [CPK], 109362821 [CPK], 109325355 [CPK], 109333224 [CPK], 109333247 [CPK], 109362574 [CPK], 109326183 [CPK], 109336053 [CPK], 109333833 [CPK], 109340855 [CPK], 109355433 [CPK], 109353508 [CPK], 109362944 [CPK], 109334454 [CPK], 109342196 [CPK], 109337818 [CPK], 109335221 [CPK], 109351545 [CPK], 109354963 [CPK], 109357538 [CPK], 109340642 [CPK], 109341822 [CPK], 109338794 [CPK], 109358400 [CPK], 109330022 [CPK], 109331977 [CPK], 109343301 [CPK], 109349427 [CPK], 109345732 [CPK], 109340296 [CPK], 109330377 [CPK], 109358293 [CPK], 109328769 [CPK], 109335865 [CPK], 109339813 [CPK])
* 109348139 [PSKR2]/109334492 [PSKR2] -> 109339433 [CNGC17] via 3',5'-Cyclic GMP
* 109360162 [CPK] group -> 109337853 [glnA] group (109337853 [glnA], 109359153 [glnA], 109357445 [glnA], 109334513 [glnA], 109345133 [glnA], 109345303 [glnA], 109343062 [glnA], 109330352 [glnA], 109326037 [glnA]) (phosphorylation)
* 109339433 [CNGC17] is linked to Potassium cation (relation type not given)
* 109339433 [CNGC17] -> 109350472 [CALM] group via Calcium cation
* 109350472 [CALM] group -> 109357843 [YUCCA] group (109357843 [YUCCA], 109348434 [YUCCA], 109342997 [YUCCA], 109344420 [YUCCA], 109352767 [YUCCA], 109337140 [YUCCA], 109357886 [YUCCA], 109331449 [YUCCA], 109345976 [YUCCA], 109344195 [YUCCA], 109339531 [YUCCA], 109363440 [YUCCA], 109332676 [YUCCA], 109333841 [YUCCA], 109332485 [YUCCA], 109356449 [YUCCA], 109349795 [YUCCA], 109327434 [YUCCA])
* the complex of 109348139 [PSKR2]/109334492 [PSKR2] + 109336913 [BAK1]/109345680 [BAK1]/109329894 [BAK1] --- 109363071 [PMA1] group
* 109363071 [PMA1] group is linked to H+ (relation type not given)

Genes
* 109340051: auxin transporter-like protein 3 [K13946]
* 109337629: auxin transporter-like protein 4 [K13946]
* 109359370: auxin transporter-like protein 4 [K13946]
* 109325271: auxin transporter-like protein 4 [K13946]
* 109359396: auxin transporter-like protein 1 [K13946]
* 109328405: auxin transporter-like protein 3 [K13946]
* 109340253: auxin transporter-like protein 1 [K13946]
* 109353202: auxin transporter-like protein 5 [K13946]
* 109352632: auxin transporter-like protein 4 [K13946]
* 109325971: auxin transporter-like protein 5 [K13946]
* 109362198: auxin-responsive protein IAA31-like [K14484]
* 109330248: auxin-responsive protein IAA4-like [K14484]
* 109329460: auxin-responsive protein IAA31-like [K14484]
* 109331988: auxin-responsive protein IAA8-like [K14484]
* 109333140: auxin-responsive protein IAA9-like [K14484]
* 109348472: auxin-induced protein AUX28-like [K14484]
* 109353346: auxin-responsive protein IAA14-like [K14484]
* 109358202: auxin-responsive protein IAA27-like [K14484]
* 109342744: auxin-responsive protein IAA31-like [K14484]
* 109358747: auxin-responsive protein IAA26-like [K14484]
* 109342838: auxin-induced protein 22A-like [K14484]
* 109334902: auxin-responsive protein IAA11 [K14484]
* 109336465: auxin-responsive protein IAA16-like [K14484]
* 109336529: auxin-induced protein 22D-like [K14484]
* 109345411: auxin-responsive protein IAA16-like [K14484]
* 109349109: auxin-responsive protein IAA9-like [K14484]
* 109351354: auxin-responsive protein IAA27-like [K14484]
* 109336925: auxin-responsive protein IAA26-like [K14484]
* 109341729: auxin-responsive protein IAA32-like [K14484]
* 109357978: auxin-responsive protein IAA1-like [K14484]
* 109362009: auxin-responsive protein IAA9-like [K14484]
* 109357693: auxin-responsive protein IAA8-like [K14484]
* 109328394: auxin-responsive protein IAA8-like [K14484]
* 109336034: auxin-responsive protein IAA20-like [K14484]
* 109354089: auxin-responsive protein IAA20-like [K14484]
* 109342882: auxin-responsive protein IAA26-like [K14484]
* 109352349: auxin-responsive protein IAA14-like [K14484]
* 109342985: auxin-responsive protein IAA27-like [K14484]
* 109336610: auxin-responsive protein IAA14-like [K14484]
* 109336649: auxin-induced protein 22B-like [K14484]
* 109357235: auxin-responsive protein IAA9-like [K14484]
* 109346670: auxin-induced protein 22D-like [K14484]
* 109346671: auxin-induced protein AUX28-like [K14484]
* 109351199: auxin-responsive protein IAA17-like [K14484]
* 109351200: auxin-induced protein 22A [K14484]
* 109351222: auxin-responsive protein IAA8-like [K14484]
* 109351237: auxin-responsive protein IAA26-like [K14484]
* 109342138: auxin-responsive protein IAA28-like [K14484]
* 109348475: auxin-induced protein 22E-like [K14484]
* 109352408: auxin-induced protein 22B-like [K14484]
* 109333434: transport inhibitor response 1-like protein Os04g0395600 [K14485]
* 109341207: protein TRANSPORT INHIBITOR RESPONSE 1-like [K14485]
* 109331457: protein TRANSPORT INHIBITOR RESPONSE 1-like [K14485]
* 109345978: protein TRANSPORT INHIBITOR RESPONSE 1-like [K14485]
* 109347823: auxin response factor 7-like [K14486]
* 109325538: auxin response factor 18-like [K14486]
* 109343967: auxin response factor 5-like [K14486]
* 109343148: auxin response factor 5-like [K14486]
* 109334036: auxin response factor 1 [K14486]
* 109345593: auxin response factor 3-like [K14486]
* 109352595: auxin response factor 9-like [K14486]
* 109345726: auxin response factor 9-like [K14486]
* 109339536: auxin response factor 5-like [K14486]
* 109333292: auxin response factor 9-like [K14486]
* 109334541: auxin response factor 3-like [K14486]
* 109356721: auxin response factor 8-like [K14486]
* 109344297: auxin response factor 17-like [K14486]
* 109338081: auxin response factor 17-like [K14486]
* 109355320: auxin response factor 10-like [K14486]
* 109360981: auxin response factor 18-like [K14486]
* 109358725: auxin response factor 18-like [K14486]
* 109338485: auxin response factor 18-like [K14486]
* 109356720: auxin response factor 8-like [K14486]
* 109351638: auxin response factor 4-like [K14486]
* 109337555: auxin response factor 2-like [K14486]
* 109339502: auxin response factor 8-like [K14486]
* 109345250: auxin response factor 6-like [K14486]
* 109359887: auxin response factor 6-like [K14486]
* 109329880: auxin response factor 6 [K14486]
* 109351892: indole-3-acetic acid-amido synthetase GH3.6-like [K14487]
* 109350140: probable indole-3-acetic acid-amido synthetase GH3.1 [K14487]
* 109325848: indole-3-acetic acid-amido synthetase GH3.6-like [K14487]
* 109336250: putative indole-3-acetic acid-amido synthetase GH3.9 [K14487]
* 109336954: probable indole-3-acetic acid-amido synthetase GH3.1 [K14487]
* 109355131: indole-3-acetic acid-amido synthetase GH3.6 [K14487]
* 109352283: indole-3-acetic acid-amido synthetase GH3.6-like [K14487]
* 109361137: probable indole-3-acetic acid-amido synthetase GH3.1 [K14487]
* 109330714: probable indole-3-acetic acid-amido synthetase GH3.1 [K14487]
* 109355187: jasmonic acid-amido synthetase JAR1-like [K14487]
* 109355188: jasmonic acid-amido synthetase JAR1-like [K14487]
* 109326900: auxin-responsive protein SAUR23-like [K14488]
* 109341900: auxin-responsive protein SAUR36-like [K14488]
* 109337119: uncharacterized LOC109337119 [K14488]
* 109361666: auxin-responsive protein SAUR36-like [K14488]
* 109338593: auxin-responsive protein SAUR50-like [K14488]
* 109338594: auxin-responsive protein SAUR50-like [K14488]
* 109325029: auxin-induced protein 15A-like [K14488]
* 109327294: auxin-responsive protein SAUR72-like [K14488]
* 109343146: auxin-responsive protein SAUR50-like [K14488]
* 109343147: auxin-responsive protein SAUR50-like [K14488]
* 109351405: auxin-responsive protein SAUR40-like [K14488]
* 109353221: indole-3-acetic acid-induced protein ARG7-like [K14488]
* 109340293: auxin-responsive protein SAUR32-like [K14488]
* 109362120: auxin-induced protein 15A-like [K14488]
* 109357756: auxin-responsive protein SAUR50-like [K14488]
* 109326238: uncharacterized LOC109326238 [K14488]
* 109346972: auxin-responsive protein SAUR50-like [K14488]
* 109358407: auxin-responsive protein SAUR50-like [K14488]
* 109327727: auxin-responsive protein SAUR32-like [K14488]
* 109339382: auxin-responsive protein SAUR71-like [K14488]
* 109347148: auxin-responsive protein SAUR21 [K14488]
* 109356461: auxin-responsive protein SAUR32-like [K14488]
* 109338596: auxin-induced protein X15-like [K14488]
* 109325648: auxin-induced protein 15A-like [K14488]
* 109325649: auxin-induced protein 15A-like [K14488]
* 109333597: indole-3-acetic acid-induced protein ARG7-like [K14488]
* 109334711: auxin-induced protein 6B [K14488]
* 109335731: auxin-responsive protein SAUR15-like [K14488]
* 109333346: auxin-induced protein X10A-like [K14488]
* 109325647: auxin-responsive protein SAUR50-like [K14488]
* 109353222: auxin-responsive protein SAUR50-like [K14488]
* 109346615: auxin-binding protein T85 [K27415]
* 109336217: receptor-like kinase TMK4 [K00924; EC 2.7.11.1]
* 109334460: receptor-like kinase TMK3 [K00924; EC 2.7.11.1]
* 109358875: receptor protein kinase TMK1-like [K00924; EC 2.7.11.1]
* 109348294: receptor-like kinase TMK3 [K00924; EC 2.7.11.1]
* 109343547: receptor protein kinase TMK1-like [K00924; EC 2.7.11.1]
* 109356974: receptor protein kinase TMK1-like [K00924; EC 2.7.11.1]
* 109332003: receptor protein kinase TMK1-like [K00924; EC 2.7.11.1]
* 109360749: receptor protein kinase TMK1-like [K00924; EC 2.7.11.1]
* 109330595: receptor protein kinase TMK1-like [K00924; EC 2.7.11.1]
* 109328314: receptor-like kinase TMK4 [K00924; EC 2.7.11.1]
* 109351403: mitogen-activated protein kinase kinase 5 [K13413; EC 2.7.12.2]
* 109357516: mitogen-activated protein kinase kinase 4-like [K13413; EC 2.7.12.2]
* 109351624: mitogen-activated protein kinase 3-like [K20536; EC 2.7.11.24]
* 109355352: mitogen-activated protein kinase 3-like [K20536; EC 2.7.11.24]
* 109325073: mitogen-activated protein kinase 3-like [K20536; EC 2.7.11.24]
* 109349407: mitogen-activated protein kinase homolog MMK1-like [K14512; EC 2.7.11.24]
* 109328499: mitogen-activated protein kinase homolog MMK1-like [K14512; EC 2.7.11.24]
* 109332753: mitogen-activated protein kinase homolog MMK1 [K14512; EC 2.7.11.24]
* 109342780: tryptophan aminotransferase-related protein 2 [K16903; EC 2.6.1.99]
* 109362513: tryptophan aminotransferase-related protein 2-like [K16903; EC 2.6.1.99]
* 109330662: L-tryptophan--pyruvate aminotransferase 1-like [K16903; EC 2.6.1.99]
* 109332717: tryptophan aminotransferase-related protein 1 [K16903; EC 2.6.1.99]
* 109326047: protein phosphatase 2C 77-like [K14497; EC 3.1.3.16]
* 109349828: probable protein phosphatase 2C 6 [K14497; EC 3.1.3.16]
* 109358182: probable protein phosphatase 2C 53 [K14497; EC 3.1.3.16]
* 109356177: protein phosphatase 2C 77-like [K14497; EC 3.1.3.16]
* 109326951: probable protein phosphatase 2C 53 [K14497; EC 3.1.3.16]
* 109334510: probable protein phosphatase 2C 8 [K14497; EC 3.1.3.16]
* 109345105: protein phosphatase 2C 37-like [K14497; EC 3.1.3.16]
* 109328651: probable protein phosphatase 2C 53 [K14497; EC 3.1.3.16]
* 109332119: probable protein phosphatase 2C 8 [K14497; EC 3.1.3.16]
* 109362562: probable protein phosphatase 2C 50 [K14497; EC 3.1.3.16]
* 109327299: probable protein phosphatase 2C 6 [K14497; EC 3.1.3.16]
* 109351118: probable protein phosphatase 2C 50 [K14497; EC 3.1.3.16]
* 109360669: probable protein phosphatase 2C 24 [K14497; EC 3.1.3.16]
* 109356751: protein phosphatase 2C 37-like [K14497; EC 3.1.3.16]
* 109363071: plasma membrane ATPase 4-like [K01535; EC 7.1.2.1]
* 109326660: plasma membrane ATPase 4-like [K01535; EC 7.1.2.1]
* 109349661: ATPase 8, plasma membrane-type [K01535; EC 7.1.2.1]
* 109343890: ATPase 11, plasma membrane-type [K01535; EC 7.1.2.1]
* 109346198: ATPase 8, plasma membrane-type-like [K01535; EC 7.1.2.1]
* 109347131: plasma membrane ATPase 4 [K01535; EC 7.1.2.1]
* 109344447: plasma membrane ATPase 4-like [K01535; EC 7.1.2.1]
* 109361449: plasma membrane ATPase 4-like [K01535; EC 7.1.2.1]
* 109362588: ATPase 11, plasma membrane-type-like [K01535; EC 7.1.2.1]
* 109328384: ATPase 8, plasma membrane-type-like [K01535; EC 7.1.2.1]
* 109338691: plasma membrane ATPase 4-like [K01535; EC 7.1.2.1]
* 109335492: plasma membrane ATPase-like [K01535; EC 7.1.2.1]
* 109337960: plasma membrane ATPase 4-like [K01535; EC 7.1.2.1]
* 109355720: plasma membrane ATPase 4-like [K01535; EC 7.1.2.1]
* 109327997: plasma membrane ATPase 4-like [K01535; EC 7.1.2.1]
* 109344165: plasma membrane ATPase 4-like [K01535; EC 7.1.2.1]
* 109353280: ATPase 11, plasma membrane-type-like [K01535; EC 7.1.2.1]
* 109358762: plasma membrane ATPase [K01535; EC 7.1.2.1]
* 109347756: plasma membrane ATPase-like [K01535; EC 7.1.2.1]
* 109351154: ATPase 9, plasma membrane-type-like [K01535; EC 7.1.2.1]
* 109350706: plasma membrane ATPase 4-like [K01535; EC 7.1.2.1]
* 109350584: plasma membrane ATPase 4-like [K01535; EC 7.1.2.1]
* 109350613: ATPase 9, plasma membrane-type-like [K01535; EC 7.1.2.1]
* 109361645: ATPase 8, plasma membrane-type-like [K01535; EC 7.1.2.1]
* 109328005: histidine kinase 3-like [K14489; EC 2.7.13.3]
* 109362409: histidine kinase 3-like [K14489; EC 2.7.13.3]
* 109330618: histidine kinase 4-like [K14489; EC 2.7.13.3]
* 109357412: histidine kinase 2 [K14489; EC 2.7.13.3]
* 109342153: histidine kinase 2-like [K14489; EC 2.7.13.3]
* 109349715: histidine kinase 4-like [K14489; EC 2.7.13.3]
* 109360087: histidine kinase 3-like [K14489; EC 2.7.13.3]
* 109343549: histidine kinase 4-like [K14489; EC 2.7.13.3]
* 109328016: histidine-containing phosphotransfer protein 4-like [K14490]
* 109335286: histidine-containing phosphotransfer protein 1-like [K14490]
